Carbohydrate metabolism > oligosaccharide metabolism > galactinol synthase
Carpinus fangiana, MapMan bin assignment (PLAZA 5.0)

Identifier: 3.4.1
Parent bin: Carbohydrate metabolism > oligosaccharide metabolism

Genes assigned to this bin (7):
- Cfa004854
- Cfa004855
- Cfa006709
- Cfa006710
- Cfa009165
- Cfa015691
- Cfa015693
